Gut microbiome atlas model msp_1030: Nicotinate and nicotinamide metabolism
Organism: unclassified Oscillospiraceae (metagenomic species pangenome msp_1030)
13 reactions.
The model file names no subsystems; reactions are grouped by the subsystem or pathway that their identifiers have in BiGG, VMH, KEGG or MetaCyc, so a group may be only a fragment of its pathway.

1. ATP:NAD+ 2'-phosphotransferase, EC 2.7.1.23
   ATP + NAD → NADP + ADP  (cytosol)

2. ATP:nicotinamide-nucleotide adenylyltransferase, EC 2.7.7.1, 2.7.7.18
   ATP + Nicotinamide ribonucleotide ⇌ NAD + PPi  (cytosol)

3. L-aspartate oxidase, EC 1.4.3.16
   O2 + L-Aspartate → H2O2 + H+ + Iminoaspartate  (cytosol)

4. nicotinate:NADP+ 6-oxidoreductase (hydroxylating), EC 1.17.1.5
   NADPH + H+ + 6-Hydroxynicotinate → H2O + NADP + Niacin  (cytosol)

5. Nicotinate D-ribonucleotide:pyrophosphate phosphoribosyltransferase, EC 2.4.2.11
   PPi + Nicotinate ribonucleotide ⇌ H+ + PRPP + Niacin  (cytosol)

6. Nicotinate D-ribonucleoside:orthophosphate ribosyltransferase, EC 2.4.2.1
   Phosphate + Nicotinate D-ribonucleoside ⇌ Niacin + Ribose 1-phosphate  (cytosol)

7. N-Ribosylnicotinamide:orthophosphate ribosyltransferase, EC 2.4.2.1
   Phosphate + N-Ribosylnicotinamide ⇌ Nicotinamide + Ribose 1-phosphate  (cytosol)

8. Nicotinamide amidohydrolase, EC 3.5.1.19
   H2O + Nicotinamide → NH3 + Niacin  (cytosol)

9. Nicotinamide ribonucleotide phosphohydrolase, EC 3.1.3.5
   H2O + Nicotinamide ribonucleotide → Phosphate + H+ + N-Ribosylnicotinamide  (cytosol)

10. ATP:nicotinamide-nucleotide adenylyltransferase, EC 2.7.7.1, 2.7.7.18
   ATP + Nicotinate ribonucleotide ⇌ PPi + Deamido-NAD  (cytosol)

11. Deamido-NAD+:L-glutamine amido-ligase (AMP-forming), EC 6.3.5.1
   H2O + ATP + L-Glutamine + Deamido-NAD → NAD + PPi + AMP + L-Glutamate  (cytosol)

12. Nicotinate D-ribonucleotide phosphohydrolase, EC 3.1.3.5
   H2O + Nicotinate ribonucleotide → Phosphate + H+ + Nicotinate D-ribonucleoside  (cytosol)

13. Pyrazinamidase, EC 3.5.1.-
   H2O + Maleamate → NH3 + Maleate  (cytosol)